Organism: Amycolatopsis balhimycina DSM 5908. Proteins placed by automatic annotation (unreviewed entries).

Sub-pathway: pyridoxal 5'-phosphate from pyridoxine 5'-phosphate
Step 1 of 1: pyridoxal 5'-phosphate synthase (EC 1.4.3.5). Genes: pdxH (DMA12_20150, A0A428WIS8)
  pyridoxine 5'-phosphate + O2 = pyridoxal 5'-phosphate + H2O2 [RHEA:15149]
  pyridoxamine 5'-phosphate + O2 + H2O = pyridoxal 5'-phosphate + H2O2 + NH4(+) [RHEA:15817]

Pathway: pyridoxal 5'-phosphate salvage (cofactor metabolism) in Amycolatopsis balhimycina DSM 5908.
